Osmoregulated periplasmic glucan (OPG) biosynthesis in Sodalis glossinidius str. 'morsitans'

Class: Glycan metabolism. Proteins placed by automatic annotation (unreviewed entries).

Other members. Genes: mdoH (SG1046, Q2NU54)
